Alanine and Aspartate Metabolism in Domibacillus tundrae PAMC 80007
Subsystem of EMBL GEMs Domibacillus tundrae PAMC 80007, a genome-scale metabolic model of Domibacillus tundrae PAMC 80007. It holds 6 reactions and 8 genes.
The model file names no subsystems; reactions are grouped by the subsystem or pathway that their identifiers have in BiGG, VMH, KEGG or MetaCyc, so a group may be only a fragment of its pathway.

reaction | equation | compartment | EC | gene rule | PMID
ALAR: Alanine racemase | L-Alanine <=> D-Alanine | cytosol | 5.1.1.1 | WP_046179980.1 | -
ALATA_L: L-alanine transaminase | 2-Oxoglutarate + L-Alanine <=> L-Glutamate + Pyruvate | cytosol | 2.6.1.2 | WP_046178498.1 | -
ASPTA: Aspartate transaminase | 2-Oxoglutarate + L-Aspartate <=> L-Glutamate + Oxaloacetate | cytosol | 2.6.1.1 | WP_046180611.1 or WP_046180793.1 or WP_046181367.1 | -
ASNN: L-asparaginase | L-Asparagine + H2O => L-Aspartate + Ammonium | cytosol | 3.5.1.38 | WP_046180485.1 | -
ASNS1: Asparagine synthase (glutamine-hydrolysing) | L-Aspartate + ATP + L-Glutamine + H2O => AMP + L-Asparagine + L-Glutamate + H+ + Diphosphate | cytosol | 6.3.5.4 | WP_046179791.1 | -
ASPO1: L-aspartate oxidase | L-Aspartate + H2O + O2 => Hydrogen peroxide + Ammonium + Oxaloacetate | cytosol | 1.4.3.2 | WP_046178945.1 | -

Genes: WP_046179980.1, WP_046178498.1, WP_046180485.1, WP_046179791.1, WP_046178945.1, WP_046180611.1, WP_046180793.1, WP_046181367.1